Transport, extracellular in Sinomonas mesophila MPKL 26
Subsystem of EMBL GEMs Sinomonas mesophila MPKL 26, a genome-scale metabolic model of Sinomonas mesophila MPKL 26. It holds 47 reactions and 33 genes.
The model file names no subsystems; reactions are grouped by the subsystem or pathway that their identifiers have in BiGG, VMH, KEGG or MetaCyc, so a group may be only a fragment of its pathway.

1. 4 aminobutyrate reversible transport in via proton symport (ABUTt2r)
   4-Aminobutanoate [extracellular space] + H+ [extracellular space] <=> 4-Aminobutanoate [cytosol] + H+ [cytosol]
   Genes: WP_077488096.1 or WP_077490751.1

2. Acetoacetate transport via proton symport (ACACt2)
   Acetoacetate [extracellular space] + H+ [extracellular space] <=> Acetoacetate [cytosol] + H+ [cytosol]

3. Acetaldehyde reversible transport (ACALDt)
   Acetaldehyde [extracellular space] <=> Acetaldehyde [cytosol]
   Genes: none (spontaneous)

4. 2 oxoglutarate reversible transport via symport (AKGt2r)
   2-Oxoglutarate [extracellular space] + H+ [extracellular space] <=> 2-Oxoglutarate [cytosol] + H+ [cytosol]
   Genes: WP_077489672.1

5. L alanine reversible transport via proton symport (ALAt2r)
   L-Alanine [extracellular space] + H+ [extracellular space] <=> L-Alanine [cytosol] + H+ [cytosol]
   Genes: WP_077487808.1 or WP_077488869.1

6. D arabinose reversible transport (ARAB_Dt)
   D Arabinose [extracellular space] <=> D Arabinose [cytosol]

7. L arganine reversible transport via proton symport (ARGt2r)
   L-Arginine [extracellular space] + H+ [extracellular space] => L-Arginine [cytosol] + H+ [cytosol]
   Genes: WP_077490542.1

8. ARGtiDF (ARGt5r)
   L-Arginine [extracellular space] <=> L-Arginine [cytosol]
   Genes: WP_077488388.1

9. Aspartate transport via proton symport (2 H) (ASPt2_2)
   L-Aspartate [extracellular space] + 2 H+ [extracellular space] => L-Aspartate [cytosol] + 2 H+ [cytosol]
   Genes: WP_077488988.1

10. Benzoate transport (diffusion) (BZt)
   Benzoate [extracellular space] <=> Benzoate [cytosol]
   Genes: none (spontaneous)

11. CAATPS
   ATP [cytosol] + 2 Calcium [cytosol] + H2O [cytosol] => ADP [cytosol] + Phosphate [cytosol] + 2 Calcium [extracellular space] + H+ [extracellular space]
   Genes: WP_077490564.1

12. Citrate reversible transport via symport (CITt2r)
   Citrate [extracellular space] + H+ [extracellular space] => Citrate [cytosol] + H+ [cytosol]
   Genes: WP_077489725.1

13. CO2 transporter via diffusion (CO2t)
   CO2 [extracellular space] <=> CO2 [cytosol]
   Genes: none (spontaneous)

14. Deoxyadenosine transport in via proton symport (DADNt2)
   Deoxyadenosine [extracellular space] + H+ [extracellular space] => Deoxyadenosine [cytosol] + H+ [cytosol]
   Genes: WP_077489697.1

15. D lactate transport via proton symport (D_LACt2)
   H+ [extracellular space] + D-Lactate [extracellular space] <=> H+ [cytosol] + D-Lactate [cytosol]
   Genes: WP_077489491.1

16. Ethanolamine transport via diffusion  extracellular (ETHAt)
   Ethanolamine [extracellular space] <=> Ethanolamine [cytosol]

17. Fumarate transport via proton symport (2 H) (FUMt2_2)
   Fumarate [extracellular space] + 2 H+ [extracellular space] => Fumarate [cytosol] + 2 H+ [cytosol]
   Genes: WP_077488988.1

18. D-glucose transport in via proton symport (GLCt2)
   D-Glucose [extracellular space] + H+ [extracellular space] => D-Glucose [cytosol] + H+ [cytosol]
   Genes: WP_077489582.1

19. Glyceraldehyde facilitated diffusion (GLYALDt)
   D-Glyceraldehyde [extracellular space] <=> D-Glyceraldehyde [cytosol]
   Genes: WP_077489864.1

20. Glycolate transport via proton symport, reversible (GLYCLTt2r)
   Glycolate [extracellular space] + H+ [extracellular space] <=> Glycolate [cytosol] + H+ [cytosol]
   Genes: WP_077489491.1

21. Glycerol transport via channel (GLYCt)
   Glycerol [cytosol] <=> Glycerol [extracellular space]
   Genes: WP_077487884.1 or WP_077489864.1

22. Glycine reversible transport via proton symport (GLYt2r)
   Glycine [extracellular space] + H+ [extracellular space] <=> Glycine [cytosol] + H+ [cytosol]
   Genes: WP_077488869.1

23. Guanosine transport in via proton symport (GSNt2)
   Guanosine [extracellular space] + H+ [extracellular space] => Guanosine [cytosol] + H+ [cytosol]
   Genes: WP_077489697.1

24. Guanine reversible transport via proton symport (GUAt2r)
   Guanine [extracellular space] + H+ [extracellular space] => Guanine [cytosol] + H+ [cytosol]
   Genes: WP_077489638.1

25. H2O transport via diffusion (H2Ot)
   H2O [extracellular space] <=> H2O [cytosol]
   Genes: WP_077490170.1 (can also be spontaneous)

26. H2St
   Hydrogen sulfide [extracellular space] <=> Hydrogen sulfide [cytosol]
   Genes: none (spontaneous)

27. Hypoxanthine reversible transport via proton symport (HXANt2r)
   H+ [extracellular space] + Hypoxanthine [extracellular space] => H+ [cytosol] + Hypoxanthine [cytosol]
   Genes: WP_077489638.1

28. Potassium reversible transport  via proton symport (Kt2r)
   H+ [extracellular space] + Potassium [extracellular space] => H+ [cytosol] + Potassium [cytosol]
   Genes: WP_077489106.1 or WP_077489752.1 or (WP_077489031.1 and WP_077489106.1) or (WP_077489106.1 and WP_077489830.1)

29. L lactate reversible transport via proton symport (L_LACt2r)
   H+ [extracellular space] + L-Lactate [extracellular space] <=> H+ [cytosol] + L-Lactate [cytosol]
   Genes: WP_077489491.1 or WP_077489582.1

30. LYStiDF (LYSt5r)
   L-Lysine [extracellular space] <=> L-Lysine [cytosol]
   Genes: WP_077488388.1

31. Malate transport via proton symport (2 H) (MALt2_2)
   2 H+ [extracellular space] + L-Malate [extracellular space] => 2 H+ [cytosol] + L-Malate [cytosol]
   Genes: WP_077488988.1

32. Sodium proton antiporter  HNA is 11 (NAt3_1)
   Sodium [cytosol] + H+ [extracellular space] => H+ [cytosol] + Sodium [extracellular space]
   Genes: WP_077489482.1 or WP_077489483.1 or WP_077489484.1

33. Ammonia reversible transport (NH4t)
   Ammonium [extracellular space] <=> Ammonium [cytosol]
   Genes: WP_077487668.1 (can also be spontaneous)

34. NO transport (diffusion) (NOt)
   Nitric oxide [extracellular space] <=> Nitric oxide [cytosol]

35. O2 transport  diffusion (O2t)
   O2 [extracellular space] <=> O2 [cytosol]
   Genes: none (spontaneous)

36. Phosphate reversible transport via symport (PIt2r)
   H+ [extracellular space] + Phosphate [extracellular space] <=> H+ [cytosol] + Phosphate [cytosol]
   Genes: WP_077488312.1

37. Pantothenate reversible transport via proton symport (PNTOt2)
   H+ [extracellular space] + (R)-Pantothenate [extracellular space] <=> H+ [cytosol] + (R)-Pantothenate [cytosol]
   Genes: WP_077489152.1

38. L proline reversible transport via proton symport (PROt2r)
   H+ [extracellular space] + L-Proline [extracellular space] <=> H+ [cytosol] + L-Proline [cytosol]
   Genes: WP_077488220.1 or WP_077488420.1 or WP_077490730.1

39. Na+/Proline-L symporter (PROt4)
   Sodium [extracellular space] + L-Proline [extracellular space] => Sodium [cytosol] + L-Proline [cytosol]
   Genes: WP_077488220.1

40. Pyruvate transport in via proton symport (PYRt2)
   H+ [extracellular space] + Pyruvate [extracellular space] <=> H+ [cytosol] + Pyruvate [cytosol]
   Genes: WP_077489582.1

41. Spermidine transport out via proton antiport (SPMDt3)
   Spermidine [cytosol] + H+ [extracellular space] => H+ [cytosol] + Spermidine [extracellular space]
   Genes: WP_077487667.1

42. Succinate transport via proton symport (2 H) (SUCCt2_2)
   2 H+ [extracellular space] + Succinate [extracellular space] => 2 H+ [cytosol] + Succinate [cytosol]
   Genes: WP_077488988.1

43. Succinate transport via proton symport (SUCCt2r)
   H+ [extracellular space] + Succinate [extracellular space] <=> H+ [cytosol] + Succinate [cytosol]
   Genes: WP_077488988.1 or WP_077489571.1

44. Urea transport via facilitate diffusion (UREAt)
   Urea [extracellular space] <=> Urea [cytosol]
   Genes: WP_077489864.1

45. Xanthosine transport in via proton symport (XTSNt2)
   H+ [extracellular space] + Xanthosine [extracellular space] <=> H+ [cytosol] + Xanthosine [cytosol]
   Genes: WP_077489697.1

46. Ornithine transport via diffusion (ORNt)
   Ornithine [extracellular space] <=> Ornithine [cytosol]
   Genes: WP_077488388.1

47. Putrescine/ornithine antiporter (PTRCORNt7)
   Ornithine [cytosol] + Putrescine [extracellular space] <=> Putrescine [cytosol] + Ornithine [extracellular space]
   Genes: WP_077489495.1

Genes: WP_077488096.1, WP_077490751.1, WP_077489672.1, WP_077487808.1, WP_077488869.1, WP_077490542.1, WP_077488388.1, WP_077488988.1, WP_077490564.1, WP_077489725.1, WP_077489697.1, WP_077489491.1, WP_077489582.1, WP_077489864.1, WP_077487884.1, WP_077489638.1, WP_077490170.1, WP_077489106.1, WP_077489752.1, WP_077489031.1, WP_077489830.1, WP_077489482.1, WP_077489483.1, WP_077489484.1, WP_077487668.1, WP_077488312.1, WP_077489152.1, WP_077488220.1, WP_077488420.1, WP_077490730.1, WP_077489495.1, WP_077487667.1, WP_077489571.1